Organism: Avicennia marina
Source: MapMan bin assignment (PLAZA 5.0)

Genes assigned to this bin (1):
- MSTRG.11446

MapMan bin: Coenzyme metabolism > prenylquinone biosynthesis > ubiquinone biosynthesis > 4-hydroxybenzoate:polyprenyl diphosphate transferase (COQ2)
Identifier: 7.8.3.1
Parent bin: Coenzyme metabolism > prenylquinone biosynthesis > ubiquinone biosynthesis
